Organism: Bifidobacterium samirii. Proteins placed by automatic annotation (unreviewed entries).

Sub-pathway: formate from pyruvate
Step 1 of 1: formate C-acetyltransferase (EC 2.3.1.54). Genes: D2E24_1878 (A0A430FF92)
  formate + acetyl-CoA = pyruvate + CoA [RHEA:11844]

Pathway: pyruvate fermentation (fermentation) in Bifidobacterium samirii.
